Organism: Pontibacter fetidus. Proteins placed by automatic annotation (unreviewed entries).

Sub-pathway: L-homocysteine from S-adenosyl-L-homocysteine
Step 1 of 1: adenosylhomocysteinase (EC 3.13.2.1). Genes: ahcY (GWO68_09335, A0A6B2H807)
  S-adenosyl-L-homocysteine + H2O = L-homocysteine + adenosine [RHEA:21708]

Pathway: L-homocysteine biosynthesis (amino-acid biosynthesis) in Pontibacter fetidus.
